Organism: Oryza sativa Indica Group
Source: PlantRegMap
Method: promoter scan with the factor's binding motif, no further support

Genes with the motif in their promoter (380):
BGIOSGA006594, BGIOSGA034519, BGIOSGA014797, BGIOSGA010093, BGIOSGA026622, BGIOSGA010772, BGIOSGA002611, BGIOSGA019980, BGIOSGA001194, BGIOSGA023673, BGIOSGA019621, BGIOSGA026159, BGIOSGA016277, BGIOSGA024960, BGIOSGA006952, BGIOSGA004011, BGIOSGA034523, BGIOSGA038467, BGIOSGA010264, BGIOSGA007690, BGIOSGA003084, BGIOSGA005757, BGIOSGA035514, BGIOSGA019468, BGIOSGA000302,
BGIOSGA001796, BGIOSGA013881, BGIOSGA002592, BGIOSGA018311, BGIOSGA008267, BGIOSGA031331, BGIOSGA029970, BGIOSGA003792, BGIOSGA035124, BGIOSGA008295, BGIOSGA039270, BGIOSGA032424, BGIOSGA033601, BGIOSGA027395, BGIOSGA033101, BGIOSGA039302, BGIOSGA009658, BGIOSGA038319, BGIOSGA002259, BGIOSGA021284, BGIOSGA007237, BGIOSGA001205, BGIOSGA018646, BGIOSGA029123, BGIOSGA003374,
BGIOSGA013230, BGIOSGA016054, BGIOSGA012160, BGIOSGA026559, BGIOSGA028838, BGIOSGA014900, BGIOSGA021172, BGIOSGA024631, BGIOSGA037674, BGIOSGA025499, BGIOSGA004469, BGIOSGA000293, BGIOSGA001716, BGIOSGA000121, BGIOSGA012111, BGIOSGA025495, BGIOSGA018680, BGIOSGA000374, BGIOSGA024701, BGIOSGA018494, BGIOSGA016002, BGIOSGA029043, BGIOSGA027289, BGIOSGA022549, BGIOSGA012738,
BGIOSGA016255, BGIOSGA021805, BGIOSGA026531, BGIOSGA006906, BGIOSGA025051, BGIOSGA027083, BGIOSGA017743, BGIOSGA016982, BGIOSGA037336, BGIOSGA002584, BGIOSGA002242, BGIOSGA010084, BGIOSGA018293, BGIOSGA011452, BGIOSGA000612, BGIOSGA003436, BGIOSGA039853, BGIOSGA011605, BGIOSGA035472, BGIOSGA028543, BGIOSGA027297, BGIOSGA016566, BGIOSGA003632, BGIOSGA000162, BGIOSGA013858,
BGIOSGA019645, BGIOSGA034833, BGIOSGA022346, BGIOSGA022495, BGIOSGA035523, BGIOSGA024366, BGIOSGA028447, BGIOSGA009265, BGIOSGA009455, BGIOSGA013009, BGIOSGA023087, BGIOSGA035589, BGIOSGA018257, BGIOSGA036208, BGIOSGA018253, BGIOSGA016671, BGIOSGA024659, BGIOSGA007451, BGIOSGA037961, BGIOSGA034372, BGIOSGA024543, BGIOSGA017552, BGIOSGA012110, BGIOSGA007172, BGIOSGA007671,
BGIOSGA023890, BGIOSGA002733, BGIOSGA005669, BGIOSGA000184, BGIOSGA023342, BGIOSGA011208, BGIOSGA026417, BGIOSGA033275, BGIOSGA040399, BGIOSGA018871, BGIOSGA032174, BGIOSGA014883, BGIOSGA027296, BGIOSGA030598, BGIOSGA038160, BGIOSGA036487, BGIOSGA010631, BGIOSGA035036, BGIOSGA019175, BGIOSGA012615, BGIOSGA036324, BGIOSGA011881, BGIOSGA019692, BGIOSGA022374, BGIOSGA001206,
BGIOSGA016003, BGIOSGA039675, BGIOSGA010746, BGIOSGA029458, BGIOSGA001657, BGIOSGA011763, BGIOSGA013130, BGIOSGA018256, BGIOSGA020084, BGIOSGA019658, BGIOSGA025964, BGIOSGA000275, BGIOSGA016033, BGIOSGA005029, BGIOSGA000844, BGIOSGA018573, BGIOSGA033718, BGIOSGA032278, BGIOSGA031160, BGIOSGA031606, BGIOSGA017497, BGIOSGA031678, BGIOSGA023812, BGIOSGA006413, BGIOSGA022069,
BGIOSGA003439, BGIOSGA037076, BGIOSGA006248, BGIOSGA002938, BGIOSGA020360, BGIOSGA025195, BGIOSGA005534, BGIOSGA021108, BGIOSGA004010, BGIOSGA007408, BGIOSGA038813, BGIOSGA038792, BGIOSGA032499, BGIOSGA017856, BGIOSGA037455, BGIOSGA022810, BGIOSGA022343, BGIOSGA025439, BGIOSGA023223, BGIOSGA021068, BGIOSGA013802, BGIOSGA017128, BGIOSGA016046, BGIOSGA031548, BGIOSGA007180,
BGIOSGA017101, BGIOSGA029325, BGIOSGA010148, BGIOSGA021118, BGIOSGA022236, BGIOSGA008331, BGIOSGA005245, BGIOSGA015335, BGIOSGA019733, BGIOSGA029589, BGIOSGA025071, BGIOSGA001846, BGIOSGA007301, BGIOSGA006396, BGIOSGA005886, BGIOSGA022400, BGIOSGA034376, BGIOSGA023704, BGIOSGA024661, BGIOSGA018653, BGIOSGA000535, BGIOSGA032292, BGIOSGA038906, BGIOSGA037920, BGIOSGA004029,
BGIOSGA025722, BGIOSGA035502, BGIOSGA001055, BGIOSGA013663, BGIOSGA033271, BGIOSGA037191, BGIOSGA035676, BGIOSGA016677, BGIOSGA024582, BGIOSGA023112, BGIOSGA012233, BGIOSGA038834, BGIOSGA019078, BGIOSGA010669, BGIOSGA035554, BGIOSGA005042, BGIOSGA019629, BGIOSGA025304, BGIOSGA040142, BGIOSGA040141, BGIOSGA036345, BGIOSGA035541, BGIOSGA029361, BGIOSGA019026, BGIOSGA013533,
BGIOSGA020257, BGIOSGA011567, BGIOSGA016053, BGIOSGA021876, BGIOSGA019203, BGIOSGA009986, BGIOSGA037713, BGIOSGA034494, BGIOSGA001793, BGIOSGA019630, BGIOSGA023575, BGIOSGA021167, BGIOSGA011475, BGIOSGA005965, BGIOSGA028706, BGIOSGA015727, BGIOSGA021397, BGIOSGA022442, BGIOSGA027763, BGIOSGA022394, BGIOSGA024899, BGIOSGA033797, BGIOSGA019083, BGIOSGA023979, BGIOSGA025792,
BGIOSGA039572, BGIOSGA003969, BGIOSGA028193, BGIOSGA039924, BGIOSGA030362, BGIOSGA027946, BGIOSGA007585, BGIOSGA016568, BGIOSGA012915, BGIOSGA039734, BGIOSGA023721, BGIOSGA010083, BGIOSGA008182, BGIOSGA011622, BGIOSGA019550, BGIOSGA029326, BGIOSGA017570, BGIOSGA012653, BGIOSGA010237, BGIOSGA035822, BGIOSGA025690, BGIOSGA024145, BGIOSGA002781, BGIOSGA034058, BGIOSGA034996,
BGIOSGA029930, BGIOSGA007669, BGIOSGA018497, BGIOSGA030375, BGIOSGA024231, BGIOSGA001739, BGIOSGA027118, BGIOSGA020158, BGIOSGA019514, BGIOSGA024816, BGIOSGA020425, BGIOSGA030829, BGIOSGA001475, BGIOSGA025665, BGIOSGA015476, BGIOSGA001195, BGIOSGA022199, BGIOSGA022401, BGIOSGA026658, BGIOSGA039735, BGIOSGA033882, BGIOSGA022583, BGIOSGA032899, BGIOSGA039720, BGIOSGA032187,
BGIOSGA019292, BGIOSGA026183, BGIOSGA012870, BGIOSGA017575, BGIOSGA007445, BGIOSGA017761, BGIOSGA009458, BGIOSGA021514, BGIOSGA006746, BGIOSGA011536, BGIOSGA009762, BGIOSGA006348, BGIOSGA028890, BGIOSGA023742, BGIOSGA010253, BGIOSGA023762, BGIOSGA033721, BGIOSGA003305, BGIOSGA032890, BGIOSGA008828, BGIOSGA019647, BGIOSGA012068, BGIOSGA033706, BGIOSGA033284, BGIOSGA021305,
BGIOSGA024287, BGIOSGA016198, BGIOSGA033645, BGIOSGA026212, BGIOSGA009784, BGIOSGA030641, BGIOSGA033174, BGIOSGA015989, BGIOSGA013544, BGIOSGA018942, BGIOSGA025623, BGIOSGA025386, BGIOSGA019327, BGIOSGA017109, BGIOSGA022365, BGIOSGA014280, BGIOSGA013245, BGIOSGA019400, BGIOSGA001536, BGIOSGA022822, BGIOSGA032615, BGIOSGA012485, BGIOSGA006903, BGIOSGA008506, BGIOSGA012517,
BGIOSGA034015, BGIOSGA024524, BGIOSGA007433, BGIOSGA016565, BGIOSGA000422

Regulon: BGIOSGA000451 targets
